Organism: Methylorubrum extorquens AM1, genome GCF_000022685.1 (Alphaproteobacteria); 16 of 20 orthologous groups of one pathway present.

- PurF, Glutamine phosphoribosylpyrophosphate amidotransferase (COG0034; EC 2.4.2.14): MEXAM1_RS20330 (WP_004446262.1, 491 aa)
- PurD, Phosphoribosylamine-glycine ligase (COG0151; EC 6.3.4.13): MEXAM1_RS19995 (WP_003604258.1, 435 aa)
- PurN, Folate-dependent phosphoribosylglycinamide formyltransferase (COG0299; EC 2.1.2.2): MEXAM1_RS09680 (WP_003598021.1, 219 aa)
- PurL1, Phosphoribosylformylglycinamidine (FGAM) synthase, synthetase domain (COG0046; EC 6.3.5.3): MEXAM1_RS00050 (WP_003601037.1, 741 aa)
- PurL2, Phosphoribosylformylglycinamidine (FGAM) synthase, glutamine amidotransferase domain (COG0047; EC 6.3.5.3): MEXAM1_RS02035 (WP_003604527.1, 226 aa)
- PurS, Phosphoribosylformylglycinamidine (FGAM) synthase, PurS subunit (COG1828; EC 6.3.5.3): MEXAM1_RS02030 (WP_003604525.1, 79 aa)
- PurM, Phosphoribosylaminoimidazole (AIR) synthetase (COG0150; EC 6.3.3.1): MEXAM1_RS09685 (WP_003598022.1, 355 aa)
- PurK, Phosphoribosylaminoimidazole carboxylase (NCAIR synthetase) (COG0026; EC 6.3.4.18): MEXAM1_RS09180 (WP_003603184.1, 370 aa)
- PurE, Phosphoribosylcarboxyaminoimidazole (NCAIR) mutase (COG0041; EC 5.4.99.18): MEXAM1_RS09175 (WP_012752710.1, 165 aa)
- PurC, Phosphoribosylaminoimidazole-succinocarboxamide (SAICAR) synthase (COG0152; EC 6.3.2.6): MEXAM1_RS01975 (WP_003605938.1, 264 aa)
- PurB, Adenylosuccinate lyase (COG0015; EC 4.3.2.2): MEXAM1_RS03720 (WP_003602995.1, 435 aa)
- PurH, Phosphoribosylaminoimidazolecarboxamide formyltransferase (AICAR transformylase) (COG0138; EC 2.1.2.3): MEXAM1_RS12005 (WP_012752887.1, 532 aa)
- PurA, Adenylosuccinate synthase (COG0104; EC 6.3.4.4): MEXAM1_RS03735 (WP_003602990.1, 430 aa), MEXAM1_RS29890 (WP_003597021.1, 405 aa)
- GuaB, IMP dehydrogenase/GMP reductase (COG0516; EC 1.1.1.205): MEXAM1_RS14835 (WP_003602509.1, 496 aa)
- GuaA1, GMP synthase, glutamine amidotransferase domain (COG0518; EC 6.3.5.2): MEXAM1_RS02630 (WP_003602700.1, 230 aa), MEXAM1_RS14790 (WP_003603047.1, 521 aa), MEXAM1_RS17335 (WP_003603442.1, 286 aa)
- GuaA2, GMP synthase, PP-ATPase domain/subunit (COG0519; EC 6.3.5.2): MEXAM1_RS14790 (WP_003603047.1, 521 aa)
Not found in this genome: PurT (COG0027), PurU (COG0788), PurP (COG1759), PurO (COG3363)

Pathway or system: Purine biosynthesis.
